Organism: Danio rerio

Inferred computationally, by protein orthology, from the curated human pathway; names of forms and residue numbers follow that pathway's proteins.

Steps, following the curated links (steps without a link are placed after those that make their inputs):

Reaction 1: HMGCR dimer reduces bHMG-CoA to MVA
Inputs: HMG-CoA + 2 NADPH + 2 H+
Outputs: 2 NADP+ + MVA + CoA-SH
Location: cytosol
Catalysed by: HMGCR dimer [endoplasmic reticulum membrane], hydroxymethylglutaryl-CoA reductase (NADPH) activity (EC 1.1.1.34)
Where:
  HMG-CoA = (3S)-3-hydroxy-3-methylglutaryl-CoA(5-)
  MVA = (R)-mevalonate
  CoA-SH = coenzyme A(4-)
  HMGCR dimer = complex of 2 hmgcra
PMID: 10698924, 1967820
Followed by: step 2

Reaction 2: Mevalonate is phosphorylated to mevalonate-5-phosphate
Inputs: MVA + ATP
Outputs: MVA5P + H+ + ADP
Location: cytosol
Catalysed by: MVK dimer, mevalonate kinase activity (EC 2.7.1.36)
Where:
  MVA5P = (R)-5-phosphonatomevalonate(3-)
  MVK dimer = complex of 2 MVK
PMID: 11111075, 1377680, 14730012
Followed by: step 3

Reaction 3: Mevalonate-5-phosphate is further phosphorylated
Inputs: MVA5P + ATP
Outputs: MVA5PP + ADP
Location: cytosol
Catalysed by: PMVK, phosphomevalonate kinase activity (EC 2.7.4.2)
Where:
  MVA5PP = (R)-5-diphosphonatomevalonate(4-)
PMID: 14729858, 16519518
Followed by: step 4

Reaction 4: MVD decarboxylates MVA5PP to IPPP
Inputs: MVA5PP + ATP
Outputs: IPPP + Pi + ADP
Location: cytosol
Catalysed by: MVD dimer, diphosphomevalonate decarboxylase activity (EC 4.1.1.33)
Where:
  IPPP = isopentenyl diphosphate(3-)
  MVD dimer = complex of 2 MVD (mvda)
PMID: 8626466
Followed by: step 9, step 5, step 6, step 8, step 7
Leads on, in another pathway, to: DHDDS:NUS1 elongates E,E-FPP with (n)IPPP to form pPPP

Reaction 5: isopentenyl diphosphate => dimethylallyl diphosphate
Inputs: IPPP
Outputs: DMAPP
Location: cytosol
Catalysed by: IDI1 or 2, isopentenyl-diphosphate delta-isomerase activity (EC 5.3.3.2)
Where:
  DMAPP = prenyl diphosphate(3-)
  IDI1 or 2 = complex of IDI1, Mg2+
PMID: 8806705
Followed by: step 6, step 7

Reaction 6: FDPS dimer transfers IPPP to DMAPP
Inputs: IPPP + DMAPP
Outputs: GPP + PPi
Location: cytosol
Catalysed by: holo-FDPS dimer, dimethylallyltranstransferase activity (EC 2.5.1.1)
Where:
  GPP = geranyl diphosphate(3-)
  holo-FDPS dimer = complex of 2 FDPS:3Mg2+
  FDPS:3Mg2+ = complex of 3 Mg2+, FDPS
PMID: 33246356, 10026212, 9741684, 16684881
Followed by: step 9, step 8

Reaction 7: GGPS1 hexamer transfers IPPP to DMAPP
Inputs: IPPP + DMAPP
Outputs: GPP + PPi
Location: cytosol
Catalysed by: holo-GGPS1 hexamer, dimethylallyltranstransferase activity (EC 2.5.1.1)
Where:
  holo-GGPS1 hexamer = complex of 6 GGPS1:3Mg2+
  GGPS1:3Mg2+ = complex of GGPS1, 3 Mg2+
PMID: 33246356, 10026212, 9741684, 16684881
Followed by: step 9, step 8

Reaction 8: FDPS dimer transfers IPPP to GPP
Inputs: IPPP + GPP
Outputs: PPi + FAPP
Location: cytosol
Catalysed by: holo-FDPS dimer, (2E,6E)-farnesyl diphosphate synthase activity (EC 2.5.1.10)
Where:
  FAPP = 2-trans,6-trans-farnesyl diphosphate(3-)
PMID: 10026212, 9741684, 16684881

Reaction 9: GGPS1 hexamer transfers IPPP to GPP
Inputs: IPPP + GPP
Outputs: PPi + FAPP
Location: cytosol
Catalysed by: holo-GGPS1 hexamer, (2E,6E)-farnesyl diphosphate synthase activity (EC 2.5.1.10)
PMID: 10026212, 9741684, 16684881

Reaction 10: Squalene is oxidized to its epoxide
Inputs: SQNE + NADPH + H+ + O2
Outputs: NADP+ + SQOX + H2O
Location: cytosol
Catalysed by: SQLE:FAD [endoplasmic reticulum membrane], squalene monooxygenase activity (EC 1.14.14.17)
Where:
  SQNE = squalene
  SQOX = (S)-2,3-epoxysqualene
  SQLE:FAD = complex of FAD(3-), sqlea
PMID: 10666321
Followed by: step 11

Reaction 11: (S)-2,3-epoxysqualene => lanosterol
Inputs: SQOX [cytosol]
Outputs: LAN [endoplasmic reticulum membrane]
Catalysed by: LSS [endoplasmic reticulum membrane], lanosterol synthase activity (EC 5.4.99.7)
Where:
  LAN = lanosterol
PMID: 8593458, 14766201, 5918048
Leads on, in another pathway, to: DHCR24 reduces LAN to 24,25-dhLAN; CYP51A1 demethylates LAN

Reaction 12: 2 acetyl-CoA => acetoacetyl-CoA + CoA
Inputs: 2 Ac-CoA
Outputs: ACA-CoA + CoA-SH + H2O
Location: cytosol
Catalysed by: ACAT2 tetramer, acetyl-CoA C-acetyltransferase activity (EC 2.3.1.9)
Where:
  Ac-CoA = acetyl-CoA(4-)
  ACA-CoA = acetoacetyl-CoA(4-)
  ACAT2 tetramer = complex of 4 ACAT2
PMID: 9380443, 7911016
Follows, from another pathway: ACLY tetramer transforms CIT to Ac-CoA

Reaction 13: presqualene diphosphate + H2O => presqualene phosphate + phosphate + H(+)
Inputs: PSDP + H2O
Outputs: Pi + PSMP + H+
Location: cytosol
Catalysed by: PLPP6 [plasma membrane], hydrolase activity (EC 3)
Where:
  PSDP = presqualene diphosphate(3-)
  PSMP = presqualene monophosphate(2-)
PMID: 16464866

Reaction 14: HMGCR dimer binds statins
Inputs: HMGCR dimer [endoplasmic reticulum membrane] + statins [cytosol]
Outputs: HMGCR dimer:statins [endoplasmic reticulum membrane]
Where:
  statins = any of pravastatin, fluvastatin, lovastatin, ATV, simvastatin, cerivastatin, rosuvastatin, pitavastatin, meglutol
  pravastatin = pravastatin [Guide to Pharmacology:2953]
  fluvastatin = fluvastatin [Guide to Pharmacology:2951]
  lovastatin = lovastatin [Guide to Pharmacology:2739]
  ATV = atorvastatin [Guide to Pharmacology:2949]
  simvastatin = simvastatin [Guide to Pharmacology:2955]
  cerivastatin = cerivastatin [Guide to Pharmacology:2950]
  rosuvastatin = rosuvastatin [Guide to Pharmacology:2954]
  pitavastatin = pitavastatin [Guide to Pharmacology:3035]
  meglutol = meglutol [Guide to Pharmacology:2960]
  HMGCR dimer:statins = complex of HMGCR dimer, statins
PMID: 12486413, 16128575, 32859023, 11349148
Follows, from another pathway: SLCO1B1,1B3,2B1-3 transport ATV from extracelluar region to cytosol

Reaction 15: holo-FDPS dimer binds NBPs
Inputs: NBPs + holo-FDPS dimer
Outputs: holo-FDPS dimer:NBPs
Location: cytosol
Where:
  NBPs = any of alendronate, ibandronic acid, pamidronic acid, risedronate, zoledronic acid, minodronic acid
  alendronate = alendronate [Guide to Pharmacology:3141]
  ibandronic acid = ibandronic acid [Guide to Pharmacology:3059]
  pamidronic acid = pamidronic acid [Guide to Pharmacology:7259]
  risedronate = risedronate [Guide to Pharmacology:3176]
  zoledronic acid = zoledronic acid [Guide to Pharmacology:3177]
  minodronic acid = minodronic acid [Guide to Pharmacology:3164]
  holo-FDPS dimer:NBPs = complex of NBPs, holo-FDPS dimer
PMID: 18937434, 18327899, 21420384, 10620343, 20394422, 30650219, 11160603

Participating genes (11): acat2, fdps, ggps1, hmgcra, idi1, lss, mvda, mvk, plpp6, pmvk, sqlea

Name of the pathway: Lanosterol biosynthesis
Reactome R-DRE-9969896; GO: cholesterol biosynthetic process (GO:0006695)

Part of: Cholesterol biosynthesis

PMID: 26114596, 11792727, 24211592